# Protein biosynthesis > ribosome biogenesis > rRNA biosynthesis > post-transcriptional rRNA modification > methylation > C/D small nucleolar ribonucleoprotein (snoRNP) rRNA methylation complex

Organism: Setaria italica
Source: MapMan bin assignment (PLAZA 5.0)

Protein biosynthesis > ribosome biogenesis > rRNA biosynthesis > post-transcriptional rRNA modification > methylation > C/D small nucleolar ribonucleoprotein (snoRNP) rRNA methylation complex > methyltransferase component Nop1/fibrillarin (1):
- Seita.1G370900

Protein biosynthesis > ribosome biogenesis > rRNA biosynthesis > post-transcriptional rRNA modification > methylation > C/D small nucleolar ribonucleoprotein (snoRNP) rRNA methylation complex > snoRNP scaffold component Nop56 (2):
Seita.9G403000 Seita.2G421200

Protein biosynthesis > ribosome biogenesis > rRNA biosynthesis > post-transcriptional rRNA modification > methylation > C/D small nucleolar ribonucleoprotein (snoRNP) rRNA methylation complex > snoRNP scaffold component Nop58 (2):
- Seita.9G404600
- Seita.9G404700

Protein biosynthesis > ribosome biogenesis > rRNA biosynthesis > post-transcriptional rRNA modification > methylation > C/D small nucleolar ribonucleoprotein (snoRNP) rRNA methylation complex > component Snu13 (1):
- Seita.9G473700

Protein biosynthesis > ribosome biogenesis > rRNA biosynthesis > post-transcriptional rRNA modification > methylation > C/D small nucleolar ribonucleoprotein (snoRNP) rRNA methylation complex > auxiliary assembly component NUFIP (1):
- Seita.5G357000

Identifier: 17.1.1.2.1.5
Parent bin: Protein biosynthesis > ribosome biogenesis > rRNA biosynthesis > post-transcriptional rRNA modification > methylation
Child terms with annotated genes: Protein biosynthesis > ribosome biogenesis > rRNA biosynthesis > post-transcriptional rRNA modification > methylation > C/D small nucleolar ribonucleoprotein (snoRNP) rRNA methylation complex > methyltransferase component Nop1/fibrillarin (1); Protein biosynthesis > ribosome biogenesis > rRNA biosynthesis > post-transcriptional rRNA modification > methylation > C/D small nucleolar ribonucleoprotein (snoRNP) rRNA methylation complex > snoRNP scaffold component Nop56 (2); Protein biosynthesis > ribosome biogenesis > rRNA biosynthesis > post-transcriptional rRNA modification > methylation > C/D small nucleolar ribonucleoprotein (snoRNP) rRNA methylation complex > snoRNP scaffold component Nop58 (2); Protein biosynthesis > ribosome biogenesis > rRNA biosynthesis > post-transcriptional rRNA modification > methylation > C/D small nucleolar ribonucleoprotein (snoRNP) rRNA methylation complex > component Snu13 (1); Protein biosynthesis > ribosome biogenesis > rRNA biosynthesis > post-transcriptional rRNA modification > methylation > C/D small nucleolar ribonucleoprotein (snoRNP) rRNA methylation complex > auxiliary assembly component NUFIP (1)
